Pathway: RNA degradation - Methanocaldococcus jannaschii
KEGG pathway mja03018
Organism: Methanocaldococcus jannaschii (Prokaryotes > Archaea > Methanobacteriota > Methanocaldococcus)
Genes are placed on KEGG's reference pathway by orthology. The organism may not use every step.
Class: Genetic Information Processing > Folding, sorting and degradation

Genes
  MJ_0232: enolase (eno) [K01689; EC 4.2.1.11]
  MJ_0669: ATP-dependent RNA helicase, DEAD-family (deaD) [K05592; EC 5.6.2.7]
  MJ_0861: conserved hypothetical protein [K12574; EC 3.1.-.-]
  MJ_0999: thermosome (ths) [K04077; EC 5.6.1.7]
  MJ_1435: hypothetical protein [K03666]
